Pathway: Exopolysaccharide biosynthesis - Myxococcus sp. MxC21-1
KEGG pathway myx00543
Organism: Myxococcus sp. MxC21-1 (Prokaryotes > Bacteria > Myxococcota > Myxococcus)
Genes are placed on KEGG's reference pathway by orthology. The organism may not use every step.
Class: Metabolism > Glycan biosynthesis and metabolism

## Genes
  QEG98_06015: MraY family glycosyltransferase [K02851; EC 2.7.8.33, 2.7.8.35]
  QEG98_36310: MBOAT family O-acyltransferase [K19294]
  QEG98_08835: serine acetyltransferase [K00640; EC 2.3.1.30]
  QEG98_17500: serine acetyltransferase [K00640; EC 2.3.1.30]
  QEG98_41665: DapH/DapD/GlmU-related protein [K00640; EC 2.3.1.30]
